AMP biosynthesis via de novo pathway in Leekyejoonella antrihumi

Class: Purine metabolism. Proteins placed by automatic annotation (unreviewed entries).

Sub-pathway: AMP from IMP
Step 1 of 2: adenylosuccinate synthase (EC 6.3.4.4). Genes: purA (FGL98_00885, A0A563E9S7)
  IMP + L-aspartate + GTP = N(6)-(1,2-dicarboxyethyl)-AMP + GDP + phosphate + 2 H(+) [RHEA:15753]
Step 2 of 2: adenylosuccinate lyase (EC 4.3.2.2). Genes: purB (FGL98_04065, A0A563E5U9)
  (2S)-2-[5-amino-1-(5-phospho-beta-D-ribosyl)imidazole-4-carboxamido]succinate = 5-amino-1-(5-phospho-beta-D-ribosyl)imidazole-4-carboxamide + fumarate [RHEA:23920]
  N(6)-(1,2-dicarboxyethyl)-AMP = fumarate + AMP [RHEA:16853]
